# Amino acid metabolism > degradation > branched-chain amino acid > acyl-CoA dehydrogenase oxidation > ETF electron transfer flavoprotein heterodimer > subunit alpha

Organism: Lotus japonicus
Source: MapMan bin assignment (PLAZA 5.0)

Genes assigned to this bin (1):
- Lj3g0004956

Identifier: 4.2.7.8.1.1
Parent bin: Amino acid metabolism > degradation > branched-chain amino acid > acyl-CoA dehydrogenase oxidation > ETF electron transfer flavoprotein heterodimer
